Organism: Calamus simplicifolius
Source: MapMan bin assignment (PLAZA 5.0)

Catalytic component NAA10 (2):
CALSI_Maker00012875 CALSI_Maker00041038

Auxiliary component NAA15 (2):
CALSI_Maker00024855, CALSI_Maker00035842

MapMan bin: Protein modification > acetylation > NatA N-terminal acetylase complex
Identifier: 18.2.1
Parent bin: Protein modification > acetylation
Child terms with annotated genes: Protein modification > acetylation > NatA N-terminal acetylase complex > catalytic component NAA10 (2); Protein modification > acetylation > NatA N-terminal acetylase complex > auxiliary component NAA15 (2)
